Metabolic network seed_Seed71421_1 of Haemophilus influenzae (strain ATCC 51907 / DSM 11121 / KW20 / Rd): one group of reactions.

- P1,P4-bis(5'-uridyl)-tetraphosphate uridylohydrolase (rxn00714): P(1),P(4)-bis(uridin-5'-yl) tetraphosphate + H2O => UTP + UMP + 6 H(+) [cytoplasm]. Genes: peg.928
- diphosphate phosphohydrolase (rxn00001): diphosphate + H2O => H(+) + 2 phosphate [cytoplasm]. Genes: peg.118
- 2'-Deoxyguanosine 5'-triphosphate diphosphohydrolase (rxn01351): dGTP + H2O => diphosphate + H(+) + dGMP [cytoplasm]. Genes: peg.434
- 2'-Deoxyinosine-5'-triphosphate pyrophosphohydrolase (rxn02518): dITP + H2O => diphosphate + dIMP + H(+) [cytoplasm]. Genes: peg.434
- Phosphoribosyl-ATP pyrophosphohydrolase (rxn02834): 1-(5-phospho-beta-D-ribosyl)-ATP + H2O => diphosphate + H(+) + 1-(5-phospho-beta-D-ribosyl)-5'-AMP [cytoplasm]. Genes: peg.449
- UDP-2,3-bis[(3R)-3-hydroxymyristoyl]-alpha-D-glucosamine 2,3-bis[(3R)-3-hydroxymyristoyl]-beta-D-glucosaminyl 1-phosphate phosphohydrolase (rxn03130): UDP-2-N,3-O-bis[(3R)-3-hydroxytetradecanoyl]-alpha-D-glucosamine + H2O => UMP + 2 H(+) + 2-N,3-O-bis[(3R)-3-hydroxytetradecanoyl]-alpha-D-glucosaminyl 1-phosphate [cytoplasm]. Genes: peg.703
- ATP phosphohydrolase (rxn00062): ATP + H2O => ADP + H(+) + phosphate [cytoplasm]
- XTP pyrophosphohydrolase (rxn01962): XTP + H2O => XMP + diphosphate + H(+) [cytoplasm]. Genes: peg.434
- GTP diphosphohydrolase (diphosphate-forming) (rxn00301): GTP + H2O => GMP + diphosphate + H(+) [cytoplasm]. Genes: peg.434
- Uridine triphosphate pyrophosphohydrolase (rxn00463): UTP + H2O => diphosphate + UMP + H(+) [cytoplasm]. Genes: peg.434
- Inosine 5'-triphosphate pyrophosphohydrolase (rxn00514): ITP + H2O => IMP + diphosphate + H(+) [cytoplasm]. Genes: peg.434
- P1,P4-bis(5'-adenosyl)-tetraphosphate nucleotidebisphosphohydrolase (rxn00095): P(1),P(4)-bis(5'-adenosyl) tetraphosphate + H2O => 2 ADP + 2 H(+) [cytoplasm]. Genes: peg.522
- undecaprenyl-diphosphate phosphohydrolase (rxn03901): di-trans,octa-cis-undecaprenyl diphosphate + H2O => all-trans-undecaprenyl phosphate + H(+) + phosphate [cytoplasm]
- ADP-ribose ribophosphohydrolase (rxn00775): ADP-beta-D-ribose + H2O => alpha-D-ribofuranose 5-phosphate + AMP + 2 H(+) [cytoplasm]. Genes: peg.373
- R04638 (rxn03173): 7,8-Dihydroneopterin 3'-triphosphate + H2O => diphosphate + Dihydroneopterin phosphate + 2 H(+) [cytoplasm]. Genes: peg.297
- dUTP nucleotidohydrolase (rxn01519): dUTP + H2O => diphosphate + H(+) + dUMP [cytoplasm]. Genes: peg.434 or peg.921

Group: Hydrolases: acting on acid anhydrides (EC 3.6)
